Mitochondrial fatty acid beta-oxidation in Eubucco bourcierii

Class: Lipid metabolism. Proteins placed by automatic annotation (unreviewed entries).

Member: long-chain-acyl-CoA dehydrogenase (EC 1.3.8.8). Genes: Acadl (EUBBOU_R04236, A0A7K8XM47)
  hexanoyl-CoA + oxidized [electron-transfer flavoprotein] + H(+) = (2E)-hexenoyl-CoA + reduced [electron-transfer flavoprotein] [RHEA:43464]
  oxidized [electron-transfer flavoprotein] + hexadecanoyl-CoA + H(+) = (2E)-hexadecenoyl-CoA + reduced [electron-transfer flavoprotein] [RHEA:43448]
  tetradecanoyl-CoA + oxidized [electron-transfer flavoprotein] + H(+) = (2E)-tetradecenoyl-CoA + reduced [electron-transfer flavoprotein] [RHEA:47316]
  dodecanoyl-CoA + oxidized [electron-transfer flavoprotein] + H(+) = (2E)-dodecenoyl-CoA + reduced [electron-transfer flavoprotein] [RHEA:47296]
  decanoyl-CoA + oxidized [electron-transfer flavoprotein] + H(+) = (2E)-decenoyl-CoA + reduced [electron-transfer flavoprotein] [RHEA:48176]
  octanoyl-CoA + oxidized [electron-transfer flavoprotein] + H(+) = (2E)-octenoyl-CoA + reduced [electron-transfer flavoprotein] [RHEA:48180]
  eicosanoyl-CoA + oxidized [electron-transfer flavoprotein] + H(+) = (2E)-eicosenoyl-CoA + reduced [electron-transfer flavoprotein] [RHEA:47236]
  oxidized [electron-transfer flavoprotein] + (9Z)-octadecenoyl-CoA + H(+) = (2E,9Z)-octadecadienoyl-CoA + reduced [electron-transfer flavoprotein] [RHEA:47300]
  a long-chain 2,3-saturated fatty acyl-CoA + oxidized [electron-transfer flavoprotein] + H(+) = a long-chain (2E)-enoyl-CoA + reduced [electron-transfer flavoprotein] [RHEA:17721]
  octadecanoyl-CoA + oxidized [electron-transfer flavoprotein] + H(+) = (2E)-octadecenoyl-CoA + reduced [electron-transfer flavoprotein] [RHEA:47240]
  (5Z)-tetradecenoyl-CoA + oxidized [electron-transfer flavoprotein] + H(+) = (2E,5Z)-tetradecadienoyl-CoA + reduced [electron-transfer flavoprotein] [RHEA:47448]
  docosanoyl-CoA + oxidized [electron-transfer flavoprotein] + H(+) = (2E)-docosenoyl-CoA + reduced [electron-transfer flavoprotein] [RHEA:47228]
  tetracosanoyl-CoA + oxidized [electron-transfer flavoprotein] + H(+) = (2E)-tetracosenoyl-CoA + reduced [electron-transfer flavoprotein] [RHEA:47232]
